A KEGG organism pathway
Organism: Methylococcus sp. EFPC2 (Prokaryotes > Bacteria > other Gammaproteobacteria > Methylococcus)
Genes are placed on KEGG's reference pathway by orthology. The organism may not use every step.
Only part of this genome's gene assignments is listed here.

[Reaction sequence 1]
1) Pyruvate + Thiamin diphosphate => 2-(alpha-Hydroxyethyl)thiamine diphosphate. Pyruvate + Thiamin diphosphate <=> 2-(alpha-Hydroxyethyl)thiamine diphosphate + CO2 (R00014, EC 1.2.4.1). Catalysed by pyruvate dehydrogenase E1 component: aceE (JWZ97_07825).
2) 2-(alpha-Hydroxyethyl)thiamine diphosphate + Enzyme N6-(lipoyl)lysine <=> [Dihydrolipoyllysine-residue acetyltransferase] S-acetyldihydrolipoyllysine + Thiamin diphosphate (R03270, EC 1.2.4.1). Catalysed by pyruvate dehydrogenase E1 component: aceE.
3) [Dihydrolipoyllysine-residue acetyltransferase] S-acetyldihydrolipoyllysine => Acetyl-CoA + Enzyme N6-(dihydrolipoyl)lysine. Acetyl-CoA + Enzyme N6-(dihydrolipoyl)lysine <=> CoA + [Dihydrolipoyllysine-residue acetyltransferase] S-acetyldihydrolipoyllysine (R02569, EC 2.3.1.12). Catalysed by pyruvate dehydrogenase E2 component (dihydrolipoyllysine-residue acetyltransferase): aceF (JWZ97_07820).
Alternative to steps 1-3: Pyruvate => Acetyl-CoA. Pyruvate + CoA + NAD+ <=> Acetyl-CoA + CO2 + NADH + H+ (R00209, EC 1.2.1.104). Catalysed by pyruvate dehydrogenase E1 component: aceE; dihydrolipoyl dehydrogenase: lpdA (JWZ97_16985); pyruvate dehydrogenase E2 component (dihydrolipoyllysine-residue acetyltransferase): aceF. Alternatively: 2 Reduced ferredoxin + Acetyl-CoA + CO2 + 2 H+ <=> 2 Oxidized ferredoxin + Pyruvate + CoA (R01196, EC 1.2.7.1). Catalysed by pyruvate-ferredoxin/flavodoxin oxidoreductase: nifJ (JWZ97_00850). Alternatively: Pyruvate + CoA + Oxidized flavodoxin <=> Acetyl-CoA + CO2 + Reduced flavodoxin (R10866, EC 1.2.8.1). Catalysed by pyruvate-ferredoxin/flavodoxin oxidoreductase: nifJ.
4) Enzyme N6-(dihydrolipoyl)lysine <=> Enzyme N6-(lipoyl)lysine. Enzyme N6-(dihydrolipoyl)lysine + NAD+ <=> Enzyme N6-(lipoyl)lysine + NADH + H+ (R07618, EC 1.8.1.4). Catalysed by dihydrolipoyl dehydrogenase: lpdA.

[Reaction sequence 2]
1) Octanoyl-[acp] => [Lipoyl-carrier protein E2]-N6-octanoyl-L-lysine. Octanoyl-[acp] + Lipoyl-carrier protein E2 <=> [Lipoyl-carrier protein E2]-N6-octanoyl-L-lysine + Acyl-carrier protein (R12427, EC 2.3.1.181). Catalysed by lipoyl(octanoyl) transferase: lipB (JWZ97_11575).
2) [Lipoyl-carrier protein E2]-N6-octanoyl-L-lysine => Enzyme N6-(dihydrolipoyl)lysine. [Lipoyl-carrier protein E2]-N6-octanoyl-L-lysine + [Fe-S] cluster scaffold protein carrying a [4Fe-4S]2+ cluster + 2 S-Adenosyl-L-methionine + 2 Reduced [2Fe-2S] ferredoxin + 8 H+ <=> Enzyme N6-(dihydrolipoyl)lysine + [Fe-S] cluster scaffold protein + 2 Hydrogen sulfide + 4 Fe2+ + 2 L-Methionine + 2 5'-Deoxyadenosine + 2 Oxidized [2Fe-2S] ferredoxin (R12423, EC 2.8.1.8). Catalysed by lipoyl synthase: lipA (JWZ97_11570).
3) From the substrate of step 1: Octanoyl-[acp] => [Glycine cleavage system H]-N6-octanoyl-L-lysine. Octanoyl-[acp] + Glycine cleavage system H <=> [Glycine cleavage system H]-N6-octanoyl-L-lysine + Acyl-carrier protein (R12428, EC 2.3.1.181). Catalysed by lipoyl(octanoyl) transferase: lipB.
4) [Glycine cleavage system H]-N6-octanoyl-L-lysine => Dihydrolipoylprotein. [Glycine cleavage system H]-N6-octanoyl-L-lysine + [Fe-S] cluster scaffold protein carrying a [4Fe-4S]2+ cluster + 2 S-Adenosyl-L-methionine + 2 Reduced [2Fe-2S] ferredoxin + 8 H+ <=> Dihydrolipoylprotein + [Fe-S] cluster scaffold protein + 2 Hydrogen sulfide + 4 Fe2+ + 2 L-Methionine + 2 5'-Deoxyadenosine + 2 Oxidized [2Fe-2S] ferredoxin (R12424, EC 2.8.1.8). Catalysed by lipoyl synthase: lipA.

[Reaction sequence 3]
1) Glycine + Lipoylprotein <=> [Protein]-S8-aminomethyldihydrolipoyllysine + CO2 (R03425, EC 1.4.4.2). Catalysed by glycine cleavage system P protein (glycine dehydrogenase): gcvP (JWZ97_03540).
2) [Protein]-S8-aminomethyldihydrolipoyllysine + Tetrahydrofolate <=> Dihydrolipoylprotein + 5,10-Methylenetetrahydrofolate + Ammonia (R04125, EC 2.1.2.10). Catalysed by glycine cleavage system T protein (aminomethyltransferase): gcvT (JWZ97_03545).
3) Dihydrolipoylprotein <=> Lipoylprotein. Dihydrolipoylprotein + NAD+ <=> Lipoylprotein + NADH + H+ (R03815, EC 1.8.1.4). Catalysed by dihydrolipoyl dehydrogenase: lpdA.
4) From the substrate of step 2: Glycine + Tetrahydrofolate => Ammonia + 5,10-Methylenetetrahydrofolate. Glycine + Tetrahydrofolate + NAD+ <=> 5,10-Methylenetetrahydrofolate + Ammonia + CO2 + NADH + H+ (R01221, EC 1.4.1.27). Catalysed by glycine cleavage system P protein (glycine dehydrogenase): gcvP; dihydrolipoyl dehydrogenase: lpdA; glycine cleavage system T protein (aminomethyltransferase): gcvT; glycine cleavage system H protein: gcvH (JWZ97_13400).

[Further reactions]
[Dihydrolipoyllysine-residue succinyltransferase] S-glutaryldihydrolipoyllysine => Enzyme N6-(dihydrolipoyl)lysine + Glutaryl-CoA. Glutaryl-CoA + Enzyme N6-(dihydrolipoyl)lysine <=> CoA + [Dihydrolipoyllysine-residue succinyltransferase] S-glutaryldihydrolipoyllysine (R02571, EC 2.3.1.61). Catalysed by 2-oxoglutarate dehydrogenase E2 component (dihydrolipoamide succinyltransferase): odhB (JWZ97_13365).
[Dihydrolipoyllysine-residue succinyltransferase] S-succinyldihydrolipoyllysine => Succinyl-CoA + Enzyme N6-(dihydrolipoyl)lysine. Succinyl-CoA + Enzyme N6-(dihydrolipoyl)lysine <=> CoA + [Dihydrolipoyllysine-residue succinyltransferase] S-succinyldihydrolipoyllysine (R02570, EC 2.3.1.61). Catalysed by 2-oxoglutarate dehydrogenase E2 component (dihydrolipoamide succinyltransferase): odhB.

This pathway is Lipoic acid metabolism - Methylococcus sp. EFPC2.
KEGG pathway meef00785
Class: Metabolism > Metabolism of cofactors and vitamins

[Modules complete in this genome]
Glycine cleavage system (M00621)
Pyruvate oxidation, pyruvate => acetyl-CoA (M00307)
Lipoic acid biosynthesis, plants and bacteria, octanoyl-ACP => dihydrolipoyl-E2/H (M00881)
